A KEGG organism pathway
Organism: Ciconia boyciana (Oriental stork) (Eukaryotes > Animals > Birds > other Neoaves)
Derived from the reference map by orthology, which does not show that the pathway is active here.
Only part of this genome's gene assignments is listed here.

## Interactions and regulation (reference wiring, genes placed by orthology)
* NRCAM binds NRCAM.
* NRCAM activates PLXNA2/PLXNA4/PLXNA1, ANK2/ANK3, EZR and KCNQ2/KCNQ3.
* ANK2/ANK3 binds SPTBN4 group (SPTBN4, SPTBN1, SPTBN5, SPTAN1, SPTBN2).
* EZR binds ACTB/ACTG1/140655212 [ACTB_G1].
* F11R binds F11R.
* F11R activates AFDN, RAPGEF6/RAPGEF2, the complex of PARD3 + PARD6G/PARD6A/PARD6B + PRKCI and TJP2.
* RAPGEF6/RAPGEF2 activates RAP1A/RAP1B.
* AFDN activates RAP1A/RAP1B.
* NFASC binds NRCAM.
* CNTN1/CNTN2 binds NRCAM.
* GLDN binds NRCAM.
* NTN3/NTN1 binds DCC.
* DCC activates PTK2, PAK1 and PLCG1/PLCG2/140647326 [PLCG1].
* PTK2 activates FYN/FGR/SRC.
* FYN/FGR/SRC activates RHOA.
* PLCG1/PLCG2/140647326 [PLCG1] activates D-myo-Inositol 1,4,5-trisphosphate.
* PAK1 activates CDC42 and RAC1.
* NTN3/NTN1 binds the complex of UNC5D group (UNC5D, UNC5C, UNC5B, UNC5A) + DCC.
* The complex of UNC5D group + DCC activates PTPN11/140661623 [PTPN11].
* SRC activates the complex of UNC5D group + DCC by phosphorylation.
* PTK2 activates the complex of UNC5D group + DCC by phosphorylation.
* ITGA5/ITGB3 binds F11R.
* ITGAL/ITGB2 binds F11R.
* JAM2/JAM3 binds JAM2.
* JAM2 activates the complex of PARD3 + PARD6G/PARD6A/PARD6B + PRKCI and TJP2.
* ITGA4/ITGB1 binds JAM2.
* JAM2/JAM3 binds JAM3.
* JAM3 activates the complex of PARD3 + PARD6G/PARD6A/PARD6B + PRKCI and TJP2.
* CXADR binds JAM3.
* ITGB2/140645659 [ITGAM] binds JAM3.
* L1CAM binds L1CAM.
* L1CAM activates KDR, FGFR1, the complex of NRP1 + PLXNA2/PLXNA4/PLXNA1, ANK2/ANK3 and EZR.
* CNTN1/CNTN2 binds L1CAM.
* GLDN binds NFASC.
* NFASC activates ANK2/ANK3, EZR and SCN8A.
* SLIT1/SLIT2 binds ROBO1/ROBO2.
* ROBO1/ROBO2 activates ABL1.
* ROBO1/ROBO2 inhibits AKT2/AKT3/AKT1.
* ABL1 inhibits CTNNB1 by phosphorylation.
* CTNNB1 binds CDH2.
* AKT2/AKT3/AKT1 inhibits GSK3B by phosphorylation.
* GSK3B inhibits CTNNB1 by phosphorylation.
* ROBO3 activates ROBO1/ROBO2.
* ITGB2 binds JAM3.
* ITGA5/ITGB3 binds JAM3.
* IGSF5 binds IGSF5.
* IGSF5 activates MAGI1.
* JAM3 binds CXADR.
* CXADR activates MPDZ, MAGI1 and RAPGEF6.
* MAGI1 activates RAP1A/RAP1B.
* RAPGEF6 activates RAP1A/RAP1B.
* CXADR binds CXADR.
* NRCAM binds NFASC.
* The complex of CNTNAP1 + CNTN1 binds NFASC.
* SLIT2 binds ROBO2.
* The complex of WASL + PAK6 group (PAK6, PAK1, PAK2, PAK3, PAK5) activates ACTB/ACTG1/140655212 [ACTB_G1].
* ESAM binds ESAM.
* ESAM activates MAGI1.
* CLMP binds CLMP.
* CNTN1 binds CNTN1.
* CNTN1 activates EPB41L3/EPB41L2/EPB41L1 and FYN/FGR.
* EPB41L3/EPB41L2/EPB41L1 binds SPTAN1/SPTBN2.
* NFASC binds CNTN1.
* L1CAM binds CNTN1.
* NRCAM binds CNTN1.
* PTPRZ1 binds CNTN1.
* CNTN2 binds CNTN2.
* CNTN2 activates EPB41L3/EPB41L2/EPB41L1, KCNA2 group (KCNA2, KCNA4, KCNA6, 140646481 [KCNA1]) and LYN.
* CNTNAP1 activates CNTN1.
* SLIT2 binds the complex of ROBO1 + ROBO4.
* The complex of ROBO1 + ROBO4 activates UNC5D group, CDC42, PXN and GIT1.
* UNC5D group inhibits KDR.
* GIT1 inhibits ARF6.
* ARF6 activates RAC1.
* PXN inhibits ARF6.
* CDC42 activates BAIAP2.
* BAIAP2 indirectly activates ACTB/ACTG1/140655212 [ACTB_G1].
* PTPRD/PTPRF/PTPRS binds PTPRD/PTPRF/PTPRS.
* PTPRD/PTPRF/PTPRS activates PPFIA4 group (PPFIA4, PPFIA3, PPFIA1, PPFIA2), the complex of CASKIN1/CASKIN2 + CASK and TRIO.
* PPFIA4 group activates ERC1, RIMS1, GIT1 and GRIP1/GRIP2.
* TRIO activates RHOA and RAC1.
* LRFN5 binds PTPRD/PTPRF/PTPRS.
* LRRC4B binds PTPRD/PTPRF/PTPRS.
* LRRC4C binds PTPRF.
* NCAM2/NCAM1 binds CNTN2.
* L1CAM binds CNTN2.
* NRCAM binds CNTN2.
* APP binds CNTN2.
* PTPRZ1 binds CNTN2.
* CNTNAP2 activates CNTN2.
* NPHS1 binds NPHS1.
* NPHS1 activates CD2AP and the complex of PARD3 + PARD6G/PARD6A/PARD6B + PRKCI.
* CD2AP indirectly activates NPHS2.
* NPHS2 activates TRPC6 and ACTB/ACTG1/140655212 [ACTB_G1].
* MAGI1/MAGI2 activates ACTB/ACTG1/140655212 [ACTB_G1].
* WASL indirectly activates ARPC5 group (ARPC5, ARPC5L, ARPC3, ARPC1B, ARPC1A, ACTR3B, ACTR3, ACTR2, ARPC2).
* ARPC5 group activates ACTB/ACTG1/140655212 [ACTB_G1].
* NTRK3 binds PTPRS.
* PTPRS activates CTNNB1 by dephosphorylation.
* CTNNB1 binds 140656924 [CDH1].
* SLITRK1 group (SLITRK1, SLITRK5, SLITRK6, SLITRK2) binds PTPRS.
* IL1RAPL1/IL1RAPL2 binds PTPRD.
* PTPRD activates MTSS1/MTSS2.
* IL1RAP binds PTPRD.
* NLGN4X group (NLGN4X, NLGN1, NLGN3, 140645344 [NLGN]) binds PTPRD.
* MPZ binds MPZ.
* MPZ activates 140646878 [PMP2] and PMP22.
* RHOA/RAC1 indirectly activates PTK2, BCAR1, PXN and MYLK4 group (MYLK4, MYLK3, MYLK, MYLK2, 140662468 [MYLK]).
* RHOA/RAC1 activates MSN/RDX/EZR and ACTN4/ACTN1.
* ACTN4/ACTN1 binds ACTB/ACTG1/140655212 [ACTB_G1].
* MSN/RDX/EZR binds ACTB/ACTG1/140655212 [ACTB_G1].
* PRKCA/PRKCB/140644667 [PRKCG] indirectly activates MAPK14 group (MAPK14, MAPK13, MAPK12, MAPK11), MAPK10/MAPK8/MAPK9 and MAPK1.
* SLITRK1/SLITRK3/SLITRK2 binds PTPRD.
* NECTIN3/NECTIN1/NECTIN4 binds NECTIN1.
* NECTIN1 activates AFDN.
* AFDN activates LMO7, SSX2IP, ACTN4/ACTN1, SORBS1, VCL and CDC42.
* SSX2IP activates ACTB/ACTG1/140655212 [ACTB_G1].
* LMO7 activates ACTB/ACTG1/140655212 [ACTB_G1].
* ACTN4/ACTN1 activates ACTB/ACTG1/140655212 [ACTB_G1].
* CDC42 indirectly activates IQGAP1.
* RAP1A/RAP1B indirectly activates IQGAP1.
* SORBS1 activates ACTB/ACTG1/140655212 [ACTB_G1].
* VCL activates ACTB/ACTG1/140655212 [ACTB_G1].
* CD96 binds NECTIN1.
* GD1b/D-Galactosyl-N-acetyl-D-galactosaminyl-(N-acetylneuraminyl)-D-galactosyl-D-glucosylceramide/N-Acetylneuraminyl-D-galactosyl-N-acetyl-D-galactosaminyl-(N-acetylneuraminyl)-D-galactosyl-D-glucosylceramide binds MAG.
* MAG activates TUBB6 group (TUBB6, TUBB3, TUBB1, TUBB4B, 140644844 [TUBB], 140647958 [TUBB], 140647959 [TUBB]) and 140659746 [DYNLL].
* 140644018 [SLAMF1] binds 140644018 [SLAMF1].
* 140644018 [SLAMF1] activates SH2D1A, SH2D1B, PTPN6/PTPN11/140661623 [PTPN11], INPP5D and CSK.
* SH2D1A activates FYN/FGR/LCK.
* FYN/FGR/LCK activates PRKCQ and INPP5D by phosphorylation.
* INPP5D indirectly activates DOK2.
* DOK2 indirectly activates RASA1/140651140 [RASA1].
* SH2D1B activates FYN/FGR.
* FYN/FGR activates PLCG1/PLCG2/140647326 [PLCG1] by phosphorylation.
* PLCG1/PLCG2/140647326 [PLCG1] indirectly activates Calcium cation.
* PLCG1/PLCG2/140647326 [PLCG1] indirectly activates MAPK1.
* 140644017 [CD244] binds 140644204 [CD48].
* 140644204 [CD48] activates SH2D1A, SH2D1B, PTPN6/PTPN11/140661623 [PTPN11], INPP5D and CSK.
* NECTIN3/NECTIN1/NECTIN4 binds NECTIN3.
* NECTIN3 activates AFDN.
* NECTIN1/NECTIN4 binds NECTIN4.
* NECTIN4 activates AFDN.
* CADM4 group (CADM4, CADM1, CADM2, CADM3, NECTIN1) binds CADM3.
* CADM3 activates CASK, MPP3/PALS2 and EPB41L3/EPB41L2/EPB41L1.
* MPP3/PALS2 indirectly activates ACTB/ACTG1/140655212 [ACTB_G1].
* CASK indirectly activates ACTB/ACTG1/140655212 [ACTB_G1].
* EPB41L3/EPB41L2/EPB41L1 indirectly activates ACTB/ACTG1/140655212 [ACTB_G1].
* CADM1 group (CADM1, CADM2, NECTIN3, CADM3) binds CADM1.
* CADM1 activates CASK, MPP3/PALS2 and EPB41L3/EPB41L2/EPB41L1.
* CD2 binds 140644204 [CD48].
* 140644204 [CD48] binds 140644017 [CD244].
* 140644017 [CD244] activates SH2D1A, SH2D1B, PTPN6/PTPN11/140661623 [PTPN11], INPP5D and CSK.
* CRTAM binds CADM1.
* CD226 activates the complex of ITGAL/ITGB2 + FYN/FGR and GRB2.
* GRB2 activates LCP2.
* GRB2 indirectly activates PIK3R2 group (PIK3R2, PIK3R1, PIK3R3, PIK3CA, PIK3CB, PIK3CD).
* PIK3R2 group indirectly activates AKT2/AKT3/AKT1.
* AKT2/AKT3/AKT1 inhibits FOXO1 by phosphorylation.
* LCP2 indirectly activates VAV1/VAV3/VAV2.
* VAV1/VAV3/VAV2 indirectly activates PLCG1/PLCG2/140647326 [PLCG1].
* GRB2 activates INPP5D.
* INPP5D indirectly inhibits MAP2K1/MAP2K2, PIK3R2 group and TRAF6.
* 140662356 [CD80] binds CD28.
* CD28 activates PIK3R2 group and GRB2.
* PIK3R2 group indirectly activates PDPK1.
* PDPK1 indirectly activates AKT2/AKT3/AKT1.
* CD86 binds CD28.
* NECTIN1 binds CD96.
* CD96 activates GRB2.

## Genes
* MYLK4 (140647233): myosin-light-chain kinase [K00907; EC 2.7.11.18]
* MYLK3 (140656723): myosin-light-chain kinase [K00907; EC 2.7.11.18]
* MYLK (140657239): myosin-light-chain kinase [K00907; EC 2.7.11.18]
* MYLK2 (140659622): myosin-light-chain kinase [K00907; EC 2.7.11.18]
* 140662468: myosin-light-chain kinase [K00907; EC 2.7.11.18]
* PIK3CA (140653911): phosphatidylinositol-4,5-bisphosphate 3-kinase catalytic subunit alpha/beta/delta [K00922; EC 2.7.1.153]
* PIK3CB (140654566): phosphatidylinositol-4,5-bisphosphate 3-kinase catalytic subunit alpha/beta/delta [K00922; EC 2.7.1.153]
* PIK3CD (140661739): phosphatidylinositol-4,5-bisphosphate 3-kinase catalytic subunit alpha/beta/delta [K00922; EC 2.7.1.153]
* 140647326: phosphatidylinositol phospholipase C, gamma-1 [K01116; EC 3.1.4.11]
* PLCG1 (140659495): phosphatidylinositol phospholipase C, gamma-1 [K01116; EC 3.1.4.11]
* CTNNB1 (140648169): catenin beta 1 [K02105]
* PIK3R2 (140643404): phosphoinositide-3-kinase regulatory subunit alpha/beta/delta [K02649]
* PIK3R1 (140650679): phosphoinositide-3-kinase regulatory subunit alpha/beta/delta [K02649]
* PIK3R3 (140653908): phosphoinositide-3-kinase regulatory subunit alpha/beta/delta [K02649]
* PRKCA (140660338): classical protein kinase C alpha type [K02677; EC 2.7.11.13]
* GSK3B (140660586): glycogen synthase kinase 3 beta [K03083; EC 2.7.11.26]
* INPP5D (140654178): phosphatidylinositol-3,4,5-trisphosphate 5-phosphatase 1 [K03084; EC 3.1.3.86]
* TRAF6 (140652657): TNF receptor-associated factor 6 [K03175; EC 2.3.2.27]
* FGA (140652176): fibrinogen alpha chain [K03903]
* FGB (140652512): fibrinogen beta chain [K03904]
* FGG (140652115): fibrinogen gamma chain [K03905]
* PARD3 (140648505): partitioning defective protein 3 [K04237]
* 140651140: Ras GTPase-activating protein 1 [K04352]
* RASA1 (140651356): Ras GTPase-activating protein 1 [K04352]
* RAP1A (140643142): Ras-related protein Rap-1A [K04353]
* FGFR1 (140643782): (RefSeq) fibroblast growth factor receptor 1 isoform X1 [K04362; EC 2.7.10.1]
* GRB2 (140660411): growth factor receptor-bound protein 2 [K04364]
* MAP2K1 (140655578): mitogen-activated protein kinase kinase 1 [K04368; EC 2.7.12.2]
* MAP2K2 (140643544): mitogen-activated protein kinase kinase 2 [K04369; EC 2.7.12.2]
* MAPK1 (140660116): mitogen-activated protein kinase 1/3 [K04371; EC 2.7.11.24]
* RAC1 (140658843): Ras-related C3 botulinum toxin substrate 1 [K04392]
* CDC42 (140661574): cell division control protein 42 [K04393]
* PAK1 (140646625): p21-activated kinase 1 [K04409; EC 2.7.11.1]
* PAK2 (140654962): p21-activated kinase 2 [K04410; EC 2.7.11.1]
* MAPK10 (140652311): mitogen-activated protein kinase 8/9/10 (c-Jun N-terminal kinase) [K04440; EC 2.7.11.24]
* MAPK8 (140656149): mitogen-activated protein kinase 8/9/10 (c-Jun N-terminal kinase) [K04440; EC 2.7.11.24]
* MAPK9 (140656311): mitogen-activated protein kinase 8/9/10 (c-Jun N-terminal kinase) [K04440; EC 2.7.11.24]
* MAPK14 (140643108): p38 MAP kinase [K04441; EC 2.7.11.24]
* MAPK13 (140643109): p38 MAP kinase [K04441; EC 2.7.11.24]
* MAPK12 (140651354): p38 MAP kinase [K04441; EC 2.7.11.24]
* MAPK11 (140651372): p38 MAP kinase [K04441; EC 2.7.11.24]
* AKT2 (140645475): RAC serine/threonine-protein kinase [K04456; EC 2.7.11.1]
* AKT3 (140649380): RAC serine/threonine-protein kinase [K04456; EC 2.7.11.1]
* AKT1 (140652691): RAC serine/threonine-protein kinase [K04456; EC 2.7.11.1]
* RHOA (140658286): Ras homolog gene family, member A [K04513]
* APP (140643198): amyloid beta A4 protein [K04520]
* IL1RAP (140654151): interleukin 1 receptor accessory protein [K04723]
* SCN8A (140644371): voltage-gated sodium channel type VIII alpha [K04840]
* 140646481: potassium voltage-gated channel Shaker-related subfamily A member 1 [K04874]
* KCNA2 (140643312): potassium voltage-gated channel Shaker-related subfamily A member 2 [K04875]
* KCNA4 (140653129): potassium voltage-gated channel Shaker-related subfamily A member 4 [K04877]
* KCNA6 (140646484): potassium voltage-gated channel Shaker-related subfamily A member 6 [K04879]
* KCNQ2 (140659417): potassium voltage-gated channel KQT-like subfamily member 2 [K04927]
* KCNQ3 (140646828): potassium voltage-gated channel KQT-like subfamily member 3 [K04928]
* TRPC6 (140648745): transient receptor potential cation channel subfamily C member 6 [K04969]
* KDR (140651839): (RefSeq) vascular endothelial growth factor receptor 2 isoform X1 [K05098; EC 2.7.10.1]
* NTRK3 (140655486): neurotrophic tyrosine kinase, receptor type 3 [K05101; EC 2.7.10.1]
* IL1RAPL1 (140647659): interleukin 1 receptor accessory protein-like [K05170]
* IL1RAPL2 (140658577): interleukin 1 receptor accessory protein-like [K05170]
* 140662356: T-lymphocyte activation antigen CD80-like [K05412]
* CD86 (140646694): (RefSeq) T-lymphocyte activation antigen CD86 [K05413]
* BAIAP2 (140660194): BAI1-associated protein 2 [K05627]
* MAGI2 (140650378): atrophin-1 interacting protein 1 [K05629]
* MAGI1 (140658041): atrophin-1 interacting protein 3 (BAI1-associated protein 1) [K05631]
* 140656924: LOW QUALITY PROTEIN: cadherin-1-like [K05689]
* 140655212: actin beta/gamma 1 [K05692]
* ACTB (140658857): actin beta/gamma 1 [K05692]
* ACTG1 (140660266): actin beta/gamma 1 [K05692]
* PTPRF (140654498): receptor-type tyrosine-protein phosphatase F [K05695; EC 3.1.3.48]
* PTPN6 (140659695): tyrosine-protein phosphatase non-receptor type 6 [K05697; EC 3.1.3.48]
* ACTN4 (140645384): actinin alpha 1/4 [K05699]
* ACTN1 (140652600): actinin alpha 1/4 [K05699]
* VCL (140655190): vinculin [K05700]
* AFDN (140649283): afadin [K05702]
* FYN (140649048): tyrosine-protein kinase Fyn [K05703; EC 2.7.10.2]
* FGR (140662148): tyrosine-protein kinase Fyn [K05703; EC 2.7.10.2]
* SRC (140659348): tyrosine-protein kinase Src [K05704; EC 2.7.10.2]
* ITGAL (140645633): (RefSeq) integrin alpha-L [K05718]
* ITGB1 (140648501): (RefSeq) integrin beta-1 [K05719]
* PTK2 (140647335): focal adhesion kinase 1 [K05725; EC 2.7.10.2]
* BCAR1 (140656660): breast cancer anti-estrogen resistance 1 [K05726]
* CSK (140655971): C-terminal Src kinase [K05728; EC 2.7.10.4]
* VAV1 (140645130): guanine nucleotide exchange factor VAV [K05730]
* VAV3 (140654532): guanine nucleotide exchange factor VAV [K05730]
* VAV2 (140661123): guanine nucleotide exchange factor VAV [K05730]
* PAK3 (140658339): p21-activated kinase 3 [K05733; EC 2.7.11.1]
* PAK6 (140652970): p21-activated kinase 6 [K05735; EC 2.7.11.1]
* PAK5 (140650368): p21-activated kinase 5 [K05736; EC 2.7.11.1]
* GIT1 (140660848): G protein-coupled receptor kinase interactor 1 [K05737]
* ARPC5 (140654459): actin related protein 2/3 complex, subunit 5 [K05754]
* ARPC5L (140661380): actin related protein 2/3 complex, subunit 5 [K05754]
* ARPC3 (140660130): actin related protein 2/3 complex, subunit 3 [K05756]
* ARPC1B (140659133): actin related protein 2/3 complex, subunit 1A/1B [K05757]
* ARPC1A (140659223): actin related protein 2/3 complex, subunit 1A/1B [K05757]
* ARPC2 (140657751): actin related protein 2/3 complex, subunit 2 [K05758]
* PXN (140660132): paxillin [K05760]
* RDX (140646509): radixin [K05762]
* MSN (140658754): moesin [K05763]
* LYN (140647639): tyrosine-protein kinase Lyn [K05854; EC 2.7.10.2]
* LCK (140662005): lymphocyte cell-specific protein tyrosine kinase [K05856; EC 2.7.10.2]
* PLCG2 (140656598): phosphatidylinositol phospholipase C, gamma-2 [K05859; EC 3.1.4.11]
* PRKCI (140654044): atypical protein kinase C iota type [K06069; EC 2.7.11.13]
* NECTIN1 (140661786): (RefSeq) nectin-1 [K06081]
* LMO7 (140646322): F-box protein 20 [K06084]
* SSX2IP (140654255): synovial sarcoma, X breakpoint 2 interacting protein [K06085]
* SORBS1 (140655323): sorbin and SH3 domain containing protein 1 [K06086]
* F11R (140644215): (RefSeq) junctional adhesion molecule A [K06089]
* PARD6G (140647813): partitioning defective protein 6 [K06093]
* PARD6A (140656524): partitioning defective protein 6 [K06093]
* PARD6B (140659351): partitioning defective protein 6 [K06093]
* MPDZ (140650520): multiple PDZ domain protein [K06095]
* TJP2 (140650529): tight junction protein 2 [K06098]
* CASK (140644824): calcium/calmodulin-dependent serine protein kinase [K06103; EC 2.7.11.1]
* SPTAN1 (140661363): spectrin alpha, non-erythrocytic (fodrin) [K06114]
* SPTBN4 (140645440): spectrin beta, non-erythrocytic 1/4/5 [K06115]
* SPTBN1 (140649820): spectrin beta, non-erythrocytic 1/4/5 [K06115]
* SPTBN5 (140652715): spectrin beta, non-erythrocytic 1/4/5 [K06115]
* PDPK1 (140659157): 3-phosphoinositide dependent protein kinase-1 [K06276; EC 2.7.11.1]
* CD2 (140647239): (RefSeq) T-cell surface antigen CD2 [K06449]
* 140645659: integrin alpha-M-like [K06461]
* ITGB2 (140657338): (RefSeq) integrin beta-2 isoform X1 [K06464]
* CD28 (140657536): (RefSeq) T-cell-specific surface glycoprotein CD28 [K06470]
* 140644204: CD48 antigen-like [K06479]
* ITGA4 (140657365): (RefSeq) integrin alpha-4 [K06483]
* ITGA5 (140644410): (RefSeq) integrin alpha-5 [K06484]
* NCAM2 (140647837): (RefSeq) neural cell adhesion molecule 2 [K06491]
* NCAM1 (140661939): (RefSeq) neural cell adhesion molecule 1 isoform X1 [K06491]
* ITGB3 (140662329): (RefSeq) integrin beta-3 [K06493]
* CD96 (140647563): (RefSeq) T-cell surface protein tactile [K06517]
* 140644018: signaling lymphocytic activation molecule-like [K06536]
* L1CAM (140645511): (RefSeq) neural cell adhesion molecule L1 isoform X1 [K06550]
* 140645160: hepatic lectin-like [K06563]
* CD226 (140647226): (RefSeq) CD226 antigen [K06567]
* 140644017: natural killer cell receptor 2B4-like [K06582]
* NECTIN3 (140661915): (RefSeq) nectin-3 isoform X1 [K06592]
* NECTIN4 (140644122): poliovirus receptor-related 4 [K06593]
* ABL1 (140661228): abelson tyrosine-protein kinase 1 [K06619; EC 2.7.10.2]
* NRP1 (140648503): (RefSeq) neuropilin-1 isoform X1 [K06724]
* JAM2 (140643166): (RefSeq) junctional adhesion molecule B [K06735]
* CDH2 (140647690): (RefSeq) cadherin-2 [K06736]
* ROBO1 (140662520): roundabout, axon guidance receptor 1 [K06753]
* ROBO2 (140662530): roundabout, axon guidance receptor 2 [K06754]
* ROBO3 (140661942): roundabout, axon guidance receptor 3 [K06755]
* NRCAM (140656591): neuronal cell adhesion molecule [K06756]
* NFASC (140643118): neurofascin [K06757]
* CNTN1 (140657679): (RefSeq) contactin-1 [K06759]
* CNTN2 (140643172): (RefSeq) contactin-2 [K06760]
* DCC (140651124): deleted in colorectal carcinoma [K06765]
* MPZ (140644077): myelin protein zero [K06770]
* MAG (140645056): myelin associated glycoprotein [K06771]
* PTPRD (140650774): receptor-type tyrosine-protein phosphatase delta [K06777; EC 3.1.3.48]
* PTPRS (140643421): receptor-type tyrosine-protein phosphatase S [K06778; EC 3.1.3.48]
* CADM3 (140644159): cell adhesion molecule 3 [K06780]
* CADM1 (140661897): cell adhesion molecule 1 [K06781]
* CADM2 (140662475): cell adhesion molecule 2 [K06782]
* CADM4 (140644992): cell adhesion molecule 4 [K06783]
* ROBO4 (140661941): roundabout, axon guidance receptor 4 [K06784]
* JAM3 (140661835): junctional adhesion molecule 3 [K06785]
* IGSF5 (140647482): junctional adhesion molecule 4 [K06786]
* ESAM (140661872): endothelial cell adhesion molecule [K06787]
* CXADR (140643111): coxsackievirus and adenovirus receptor [K06788]
* CLMP (140661919): adipocyte-specific adhesion molecule [K06789]
* PLXNA2 (140643135): plexin A [K06820]
* PLXNA4 (140653088): plexin A [K06820]
* PLXNA1 (140657900): plexin A [K06820]
* SLIT1 (140655374): slit 1 [K06838]
* SLIT2 (140651835): slit 2 [K06839]
* NTN3 (140659055): netrin 1 [K06843]
* NTN1 (140660352): netrin 1 [K06843]
* FOXO1 (140646415): forkhead box protein O1 [K07201]
* PTPN11 (140659714): tyrosine-protein phosphatase non-receptor type 11 [K07293; EC 3.1.3.48]
* 140661623: tyrosine-protein phosphatase non-receptor type 11 [K07293; EC 3.1.3.48]
* LCP2 (140656589): lymphocyte cytosolic protein 2 [K07361]
* 140644844: tubulin beta [K07375]
* TUBB6 (140647773): tubulin beta [K07375]
* 140647958: tubulin beta [K07375]
* 140647959: tubulin beta [K07375]
* TUBB3 (140656923): tubulin beta [K07375]
* TUBB1 (140659290): tubulin beta [K07375]
* TUBB4B (140661119): tubulin beta [K07375]
* 140645344: neuroligin [K07378]
* NLGN4X (140647862): neuroligin [K07378]
* NLGN1 (140654239): neuroligin [K07378]
* NLGN3 (140658642): neuroligin [K07378]
* CNTNAP1 (140662509): contactin associated protein 1 [K07379]
* CNTNAP2 (140648052): contactin associated protein-like 2 [K07380]
* UNC5D (140643767): netrin receptor unc-5 [K07521]
* UNC5C (140651809): netrin receptor unc-5 [K07521]
* UNC5B (140655198): netrin receptor unc-5 [K07521]
* UNC5A (140656412): netrin receptor unc-5 [K07521]
* LRRC4C (140653267): netrin-G1 ligand [K07523]
* RAP1B (140652453): Ras-related protein Rap-1B [K07836]
* ARF6 (140652825): ADP-ribosylation factor 6 [K07941]
* SH2D1B (140647064): SH2 domain-containing protein 1B [K07989]
* SH2D1A (140658561): SH2 domain-containing protein 1A [K07990]
* EZR (140649197): ezrin [K08007]
* RAPGEF2 (140651704): Rap guanine nucleotide exchange factor 2 [K08018]
* RAPGEF6 (140656449): Rap guanine nucleotide exchange factor 6 [K08020]
* PTPRZ1 (140645326): receptor-type tyrosine-protein phosphatase zeta [K08114; EC 3.1.3.48]
* TRIO (140647903): triple functional domain protein [K08810; EC 2.7.11.1]
* ANK2 (140651585): ankyrin-2 [K09255]
* ANK3 (140655327): ankyrin-3 [K09259]
* MYH9 (140655433): myosin heavy chain 9/10/11/14 [K10352]
* MYH11 (140658949): myosin heavy chain 9/10/11/14 [K10352]
* MYH10 (140660344): myosin heavy chain 9/10/11/14 [K10352]
* 140659746: dynein light chain 1, cytoplasmic-like [K10418]
* MYL6 (140644586): myosin light chain 6 [K12751]
* MYL9 (140659361): myosin regulatory light chain 9 [K12755]
* CD2AP (140650275): CD2-associated protein [K13738]
* RIMS1 (140648866): regulating synaptic membrane exocytosis protein 1 [K15291]
* ERC1 (140656861): ELKS/RAB6-interacting/CAST family member 1 [K16072]
* LRFN5 (140652984): leucine-rich repeat and fibronectin type-III domain-containing protein 5 isoform X1 [K16358]
* LRRC4B (140644606): netrin-G3 ligand [K16360]
* CRTAM (140661948): (RefSeq) cytotoxic and regulatory T-cell molecule [K16361]
* GLDN (140655144): gliomedin [K16364]
* IQGAP1 (140656210): Ras GTPase-activating-like protein IQGAP1 [K16848]
* ACTR2 (140649736): actin-related protein 2 [K17260]
* PRKCQ (140653442): novel protein kinase C theta type [K18052; EC 2.7.11.13]
* NPHS2 (140654379): podocin [K18268]
* ACTR3B (140648545): actin-related protein 3 [K18584]
* ACTR3 (140657381): actin-related protein 3 [K18584]
* PMP22 (140660437): peripheral myelin protein 22 [K19289]
* PRKCB (140658990): classical protein kinase C beta type [K19662; EC 2.7.11.13]
* 140644667: classical protein kinase C gamma type [K19663; EC 2.7.11.13]
* MTSS1 (140647373): metastasis suppressor protein 1 [K20128]
* MTSS2 (140656648): metastasis suppressor protein 1 [K20128]
* DOK2 (140643825): docking protein 2 [K20234]
* GRIP1 (140652416): glutamate receptor-interacting protein [K20251]
* GRIP2 (140658033): glutamate receptor-interacting protein [K20251]
* CASKIN1 (140659167): CASK-interacting protein [K21952]
* CASKIN2 (140660409): CASK-interacting protein [K21952]
* WASL (140651453): neural Wiskott-Aldrich syndrome protein [K23612]
* SPTBN2 (140660439): spectrin beta, non-erythrocytic 2 [K23932]
* EPB41L3 (140647745): band 4.1-like protein 1/2/3 [K23961]
* EPB41L2 (140649123): band 4.1-like protein 1/2/3 [K23961]
* EPB41L1 (140659292): band 4.1-like protein 1/2/3 [K23961]
* MPP3 (140662274): MAGUK p55 subfamily member 3 [K24049]
* NPHS1 (140644984): nephrin [K24496]
* 140646878: myelin P2 protein [K24977]
* SLITRK1 (140648278): SLIT and NTRK-like protein 1 [K25832]
* SLITRK2 (140658653): SLIT and NTRK-like protein 2 [K25833]
* SLITRK3 (140654278): SLIT and NTRK-like protein 3 [K25834]
* SLITRK5 (140648270): SLIT and NTRK-like protein 5 [K25836]
* SLITRK6 (140646304): SLIT and NTRK-like protein 6 [K25837]
* PPFIA4 (140643267): liprin-alpha [K26226]
* PPFIA3 (140644658): liprin-alpha [K26226]
* PPFIA1 (140652912): liprin-alpha [K26226]
* PPFIA2 (140652950): liprin-alpha [K26226]
* PALS2 (140648313): MAGUK p55 subfamily member 6 [K28619]

This pathway is IgSF CAM signaling - Ciconia boyciana (Oriental stork).
KEGG pathway cboy04517
